Methane metabolism in Fervidobacterium islandicum
Subsystem of KBase model GCF_000767275.2, a genome-scale metabolic model of Fervidobacterium islandicum. It holds 3 reactions and 5 genes.
The model file names no subsystems; reactions are grouped by the subsystem or pathway that their identifiers have in BiGG, VMH, KEGG or MetaCyc, so a group may be only a fragment of its pathway.

reaction | equation | compartment | EC | gene rule | PMID
rxn00545_c0: ATP:D-fructose-6-phosphate 1-phosphotransferase | ATP + D-fructose-6-phosphate <-> ADP + H+ + D-fructose-1,6-bisphosphate | cytosol | 2.7.1.11 | NA23_RS09915 and NA23_RS07315 and NA23_RS08680 | -
rxn00549_c0: D-Fructose-1,6-bisphosphate 1-phosphohydrolase | H2O + D-fructose-1,6-bisphosphate -> Phosphate + D-fructose-6-phosphate | cytosol | 3.1.3.11 | NA23_RS07920 | -
rxn00786_c0: D-fructose-1,6-bisphosphate D-glyceraldehyde-3-phosphate-lyase (glycerone-phosphate-forming) | D-fructose-1,6-bisphosphate <-> Glycerone-phosphate + Glyceraldehyde3-phosphate | cytosol | 4.1.2.13 | NA23_RS02765 | -

Genes: NA23_RS09915, NA23_RS07315, NA23_RS08680, NA23_RS07920, NA23_RS02765